# Lysinibacillus sphaericus 2362

Carbohydrate-active enzymes of this genome, by CAZy family (locus or protein name [GenBank protein]).
Taxonomy ID: 1421
Lineage: cellular organisms; Bacteria; Bacillati; Bacillota; Bacilli; Caryophanales; Bacillaceae; Lysinibacillus
Glycoside Hydrolases (GH) in 14 proteins; GlycosylTransferases (GT) in 26 proteins; Polysaccharide Lyases (PL) in 1 proteins; Carbohydrate Esterases (CE) in 10 proteins; Auxiliary Activitys (AA) in 1 proteins; Carbohydrate-Binding Modules (CBM) in 16 proteins

GH3 (1): A2J09_05340 [ANA45020.1]
GH13 (1): A2J09_22290 [ANA48021.1]
GH18 (1): A2J09_14335 [ANA46623.1]
GH23 (1): A2J09_22380 [ANA48336.1]
GH73 (3): A2J09_07305 [ANA45370.1]; A2J09_21925 [ANA47949.1]; A2J09_21565 [ANA47886.1]
GH73+CBM50 (1): A2J09_04740 [ANA48147.1]
GH126 (1): A2J09_10895 [ANA46021.1]
GH170 (1): A2J09_11890 [ANA46205.1]
GHnc (2): A2J09_09640 [ANA45789.1]; A2J09_07480 [ANA45404.1]
GT1 (1): A2J09_07095 [ANA45334.1]
GT2 (8): A2J09_08265 [ANA45542.1]; A2J09_09905 [ANA45834.1]; A2J09_01800 [ANA48107.1]; A2J09_14345 [ANA46625.1]; A2J09_10880 [ANA48222.1]; A2J09_14965 [ANA46738.1]; A2J09_19570 [ANA47530.1]; A2J09_20840 [ANA47751.1]
GT4 (5): A2J09_01785 [ANA44375.1]; A2J09_09900 [ANA45833.1]; A2J09_03380 [ANA44664.1]; A2J09_14445 [ANA48262.1]; A2J09_01790 [ANA48106.1]
GT26 (1): A2J09_21560 [ANA47885.1]
GT28 (1): A2J09_06885 [ANA45295.1]
GT51 (4): A2J09_03785 [ANA44732.1]; A2J09_21160 [ANA47807.1]; A2J09_14045 [ANA46569.1]; A2J09_13250 [ANA46459.1]
GT119 (5): A2J09_16655 [ANA47022.1]; A2J09_00845 [ANA44199.1]; A2J09_00640 [ANA44161.1]; A2J09_21000 [ANA47778.1]; A2J09_21860 [ANA47936.1]
GTnc (1): A2J09_20815 [ANA47746.1]
PL9 (1): A2J09_09455 [ANA45754.1]
CE4 (6): A2J09_08900 [ANA45656.1]; A2J09_20700 [ANA47724.1]; A2J09_11520 [ANA46137.1]; A2J09_14350 [ANA48259.1]; A2J09_15545 [ANA46833.1]; A2J09_17340 [ANA47149.1]
CE9 (4): N-acetylglucosamine 6-phosphate deacetylase (NagA) [AAO43396.1]; A2J09_04990 [ANA44954.1]; A2J09_11930 [ANA48239.1]; A2J09_22525 [ANA48062.1]
AA10+CBM5 (1): A2J09_08490 [ANA48191.1]
CBM13+CBM13+CBM13+CBM13 (1): A2J09_21705 [ANA47909.1]
CBM50 (7): A2J09_03070 [ANA44606.1]; A2J09_02490 [ANA44502.1]; A2J09_03560 [ANA44694.1]; A2J09_20510 [ANA47686.1]; A2J09_18765 [ANA47409.1]; A2J09_15725 [ANA46866.1]; A2J09_12100 [ANA46244.1]
CBM50+CBM50 (3): A2J09_18500 [ANA47357.1]; A2J09_21960 [ANA47956.1]; A2J09_18650 [ANA47386.1]
CBM50+CBM50+CBM50+GH18 (1): A2J09_12745 [ANA46365.1]
CBM50+CBM50+GH18 (1): A2J09_16285 [ANA46966.1]
CBM51 (1): A2J09_06065 [ANA45150.1]